One subsystem of Gut microbiome atlas model msp_0595, a genome-scale metabolic model of Cryptobacterium sp. CAG:338 (metagenomic species pangenome msp_0595): 6 reactions.
The model file names no subsystems; reactions are grouped by the subsystem or pathway that their identifiers have in BiGG, VMH, KEGG or MetaCyc, so a group may be only a fragment of its pathway.

1. Hydrogen:(acceptor) oxidoreductase, EC 1.12.98.1
   Coenzyme F420 + H2 => Reduced coenzyme F420  (cytosol)

2. rxn07849, EC 1.2.99.5
   H2O + Formylmethanofuran <=> Formate + Methanofuran  (cytosol)

3. Formate:NADP+ oxidoreductase, EC 1.2.1.43
   NADP + Formate => NADPH + CO2  (cytosol)

4. ATP:D-fructose-6-phosphate 1-phosphotransferase, EC 2.7.1.11
   ATP + D-fructose-6-phosphate => ADP + D-fructose-1,6-bisphosphate  (cytosol)

5. D-Fructose-1,6-bisphosphate 1-phosphohydrolase, EC 3.1.3.11
   H2O + D-fructose-1,6-bisphosphate => Phosphate + H+ + D-fructose-6-phosphate  (cytosol)

6. D-Fructose-1,6-bisphosphate D-glyceraldehyde-3-phosphate-lyase, EC 4.1.2.13
   D-fructose-1,6-bisphosphate <=> Glycerone-phosphate + Glyceraldehyde3-phosphate  (cytosol)

Subsystem: Methane metabolism